# Aeromonas salmonicida ZAS

Carbohydrate-active enzymes of this genome, by CAZy family (locus or protein name [GenBank protein]).
Taxonomy ID: 645
Lineage: cellular organisms; Bacteria; Pseudomonadati; Pseudomonadota; Gammaproteobacteria; Aeromonadales; Aeromonadaceae; Aeromonas
Glycoside Hydrolases (GH) in 52 proteins; GlycosylTransferases (GT) in 42 proteins; Carbohydrate Esterases (CE) in 5 proteins; Auxiliary Activitys (AA) in 1 proteins; Carbohydrate-Binding Modules (CBM) in 19 proteins

GH1 (2): ONZ66_02285 [WCH27694.1]; ONZ66_10615 [WCH29224.1]
GH2 (1): ONZ66_21345 [WCH27036.1]
GH3 (1): ONZ66_08995 [WCH28917.1]
GH4 (1): ONZ66_22240 [WCH27197.1]
GH9 (1): ONZ66_16260 [WCH26119.1]
GH13 (7): ONZ66_02320 (TreC) [WCH27701.1]; ONZ66_06620 [WCH28474.1]; ONZ66_10200 [WCH29144.1]; ONZ66_20140 [WCH26816.1]; ONZ66_05920 [WCH28352.1]; ONZ66_18220 [WCH26478.1]; ONZ66_16350 [WCH26136.1]
GH18+CBM5+CBM5 (1): ONZ66_17550 [WCH26357.1]
GH19+CBM5 (1): ONZ66_10940 [WCH29280.1]
GH20 (2): ONZ66_14655 [WCH25814.1]; ONZ66_16270 [WCH26121.1]
GH23 (7): ONZ66_17635 [WCH26374.1]; ONZ66_14505 [WCH29509.1]; ONZ66_02450 (MltC) [WCH27721.1]; ONZ66_20785 [WCH26937.1]; ONZ66_13240 (MltF) [WCH25545.1]; ONZ66_12245 [WCH25360.1]; ONZ66_06615 [WCH29448.1]
GH23+CBM50+CBM50+CBM50 (1): ONZ66_14475 [WCH25782.1]
GH24 (1): ONZ66_15215 [WCH25923.1]
GH32 (1): ONZ66_15650 [WCH26006.1]
GH36 (2): ONZ66_12655 [WCH25438.1]; ONZ66_18390 [WCH26511.1]
GH73 (2): ONZ66_07830 (FlgJ) [WCH28696.1]; ONZ66_12910 [WCH25484.1]
GH77 (1): ONZ66_03990 (MalQ) [WCH28004.1]
GH84 (1): ONZ66_14930 [WCH25867.1]
GH102 (1): ONZ66_11030 (MltA) [WCH29298.1]
GH103 (3): ONZ66_14595 (MltB) [WCH25803.1]; ONZ66_10830 [WCH29261.1]; ONZ66_05505 (MltB) [WCH28273.1]
GH104 (2): ONZ66_08450 [WCH28810.1]; ONZ66_08055 [WCH28737.1]
GHnc (3): ONZ66_03645 [WCH27950.1]; ONZ66_02900 [WCH27807.1]; ONZ66_11440 (MltG) [WCH29374.1]
GT1 (2): ONZ66_05405 [WCH28253.1]; ONZ66_17965 [WCH26437.1]
GT2 (8): ONZ66_06200 [WCH28395.1]; ONZ66_17480 (ArnC) [WCH26346.1]; ONZ66_21680 [WCH27096.1]; ONZ66_07610 [WCH28655.1]; ONZ66_00420 [WCH27366.1]; ONZ66_04790 [WCH28140.1]; ONZ66_02915 (PgaC) [WCH27810.1]; ONZ66_21670 [WCH27094.1]
GT4 (3): ONZ66_13675 [WCH25629.1]; ONZ66_21985 [WCH27154.1]; ONZ66_07605 [WCH28654.1]
GT4+CE4 (1): ONZ66_21980 [WCH27153.1]
GT5 (1): ONZ66_02375 (GlgA) [WCH27707.1]
GT9 (5): ONZ66_00425 (WaaF) [WCH27367.1]; ONZ66_21960 [WCH27149.1]; ONZ66_00415 [WCH27365.1]; ONZ66_21965 [WCH27150.1]; ONZ66_00175 [WCH27324.1]
GT19 (1): ONZ66_16545 (LpxB) [WCH26167.1]
GT25 (1): ONZ66_21970 [WCH27151.1]
GT28 (1): ONZ66_01960 (MurG) [WCH27637.1]
GT30 (1): ONZ66_00430 (WaaA) [WCH27368.1]
GT35 (1): ONZ66_12135 [WCH25342.1]
GT51 (4): ONZ66_13610 (PbpC) [WCH25616.1]; ONZ66_05790 [WCH28327.1]; ONZ66_10800 (MtgA) [WCH29255.1]; ONZ66_04125 (MrcB) [WCH28030.1]
GT56 (1): ONZ66_07575 [WCH28648.1]
GT83 (1): ONZ66_17495 (ArnT) [WCH26349.1]
GT84+GH189+GH94 (1): ONZ66_16920 [WCH26241.1]
GT104 (1): ONZ66_05645 (EarP) [WCH28300.1]
GT107+GT107 (1): ONZ66_13695 (fragment) [WCH25633.1]
GT119 (2): ONZ66_01955 (FtsW) [WCH27636.1]; ONZ66_05510 (RodA) [WCH28274.1]
GT121 (1): ONZ66_21975 [WCH27152.1]
GTnc (5): ONZ66_21660 (fragment) [WCH27092.1]; ONZ66_06190 [WCH28393.1]; ONZ66_21605 [WCH27082.1]; ONZ66_13690 [WCH25632.1]; ONZ66_21720 (PseG) [WCH27104.1]
CE4+GH153 (1): ONZ66_02910 (PgaB) [WCH27809.1]
CE9 (2): ONZ66_18380 (NagA) [WCH26509.1]; ONZ66_14670 (NagA) [WCH25817.1]
CE11 (1): ONZ66_01985 (LpxC) [WCH27642.1]
AA10+CBM73 (1): ONZ66_02885 (GbpA) [WCH27804.1]
CBM5+CBM73+GH19 (1): ONZ66_17540 [WCH29525.1]
CBM13 (1): ONZ66_00140 [WCH27318.1]
CBM34+GH13 (1): ONZ66_21585 (MalZ) [WCH27078.1]
CBM41+CBM48+GH13 (1): ONZ66_02990 (PulA) [WCH27825.1]
CBM48+GH13 (3): ONZ66_04000 (GlgX) [WCH28006.1]; ONZ66_11950 (GlgX) [WCH25305.1]; ONZ66_03995 (GlgB) [WCH28005.1]
CBM50 (1): ONZ66_00855 [WCH27442.1]
CBM50+CBM50 (2): ONZ66_17795 [WCH26404.1]; ONZ66_18265 [WCH26486.1]
CBM73+GH18+CBM5 (1): ONZ66_04555 [WCH29429.1]
CBMnc (1): ONZ66_03200 [WCH27864.1]